Lipid metabolism > glycerolipid biosynthesis > cardiolipin > cardiolipin synthase
Phyllostachys edulis, MapMan bin assignment (PLAZA 5.0)

Identifier: 5.2.8.1
Parent bin: Lipid metabolism > glycerolipid biosynthesis > cardiolipin

Genes assigned to this bin (1):
- PH02Gene25950
